Pathway: Neuroactive ligand signaling - Schistocerca gregaria (desert locust)
KEGG pathway sgre04082
Organism: Schistocerca gregaria (desert locust) (Eukaryotes > Animals > Insects > other Insecta)
Projected from a reference pathway through KEGG orthologs, so not all of it need apply to this organism.
Class: Environmental Information Processing > Signaling molecules and interaction

Interactions and regulation (reference wiring, genes placed by orthology)
Key: -> activation, -| inhibition, => induced expression, =| repressed expression, --- binding, -+- dissociation, ..> indirect effect, -/- lost interaction, ... state change.
Plc21C/norpA/126281662 [PLCB] is linked to Pkc53E via Diacylglycerol
L-Glutamate is linked to Nmdar1/Nmdar2 and 126267159 [GRIA3] (relation type not given)
Calcium cation/Sodium cation is linked to Nmdar1/Nmdar2 (relation type not given)
Sodium cation is linked to 126267159 [GRIA3] (relation type not given)
Galphas -> Adcy2/Ac3/126295328 [ADCY5]
Adcy2/Ac3/126295328 [ADCY5] is linked to Pka-C1/126335729 [PKA] via 3',5'-Cyclic AMP
Gbeta5 group (Gbeta5, Galphao, Ggamma30A, 126297671 [GNB1]) -| Adcy2/Ac3/126295328 [ADCY5]
L-Adrenaline/L-Noradrenaline is linked to 126279094 [SLC6A2] (relation type not given)
L-Glutamate is linked to VGlut (relation type not given)
4-Aminobutanoate is linked to Lcch3/126355278 [GABRA] and Gat/126354742 [SLC6A13] (relation type not given)
Glycine is linked to 126355995 [GLRA3] and 126272934 [SLC6A5_9]/126334706 [SLC6A5_9] (relation type not given)
Cl- is linked to 126355995 [GLRA3] (relation type not given)
4-Aminobutanoate is linked to VGAT (relation type not given)
Acetylcholine is linked to mAChR-A (relation type not given)
Glycine is linked to VGAT (relation type not given)
ATP is linked to MFS18 (relation type not given)
Dopamine is linked to 126354260 [DRD1], Dop2R and DAT (relation type not given)
Dop2R -> Gbeta5 group
Gbeta5 group -| 126295328 [ADCY5]
Galphas -> 126295328 [ADCY5]
126295328 [ADCY5] is linked to Pka-C1/126335729 [PKA] via 3',5'-Cyclic AMP
Serotonin is linked to 5-HT2B, 126355415 [HTR1]/5-HT1B and 126272906 [SLC6A4] (relation type not given)
126355415 [HTR1]/5-HT1B -> Gbeta5 group

Genes
126293695: acetylcholinesterase-like isoform X1 [K01049; EC 3.1.1.7]
126335497: acetylcholinesterase-like [K01049; EC 3.1.1.7]
Pkc53E (126281608): protein kinase C, brain isozyme isoform X1 [K02677; EC 2.7.11.13]
mAChR-A (126298918): muscarinic acetylcholine receptor M3 [K04131]
126354260: dopamine receptor D1 [K04144]
Dop2R (126292170): dopamine receptor D2 [K04145]
126355415: 5-hydroxytryptamine receptor-like [K04153]
5-HT1B (126355437): 5-hydroxytryptamine receptor [K04153]
5-HT2B (126336300): 5-hydroxytryptamine receptor 2 [K04157]
126298075: tachykinin-like peptides receptor 86C [K04224]
Pka-C1 (126297585): cAMP-dependent protein kinase catalytic subunit 1 [K04345; EC 2.7.11.11]
126335729: cAMP-dependent protein kinase catalytic subunit 1-like [K04345; EC 2.7.11.11]
Galphao (126272036): guanine nucleotide-binding protein G(o) subunit alpha [K04534]
126297671: guanine nucleotide-binding protein G(I)/G(S)/G(T) subunit beta-1 isoform X1 [K04536]
Gbeta5 (126365975): guanine nucleotide-binding protein subunit beta-5 [K04539]
Ggamma30A (126335932): guanine nucleotide-binding protein G(I)/G(S)/G(O) subunit gamma-13 [K04547]
Galphas (126278336): guanine nucleotide-binding protein G(s) subunit alpha [K04632]
Gat (126297678): solute carrier family 6 (neurotransmitter transporter, GABA) member 1 [K05034]
126279094: solute carrier family 6 (neurotransmitter transporter, noradrenalin) member 2 [K05035]
DAT (126279247): solute carrier family 6 (neurotransmitter transporter, dopamine) member 3 [K05036]
126272906: solute carrier family 6 (neurotransmitter transporter, serotonin) member 4 [K05037]
126272934: sodium- and chloride-dependent glycine transporter 1-like [K05038]
126334706: sodium-dependent nutrient amino acid transporter 1-like isoform X1 [K05038]
126354742: solute carrier family 6 (neurotransmitter transporter, GABA) member 13 [K05046]
126355278: gamma-aminobutyric acid receptor alpha-like [K05175]
Lcch3 (126354266): gamma-aminobutyric acid receptor subunit beta-like isoform X1 [K05181]
126355995: glycine receptor alpha-3 [K05195]
126267159: glutamate receptor 1-like isoform X1 [K05199]
Nmdar1 (126298972): glutamate receptor ionotropic, NMDA 1 [K05208]
Nmdar2 (126355582): glutamate receptor ionotropic, NMDA 2B [K05210]
Plc21C (126278954): 1-phosphatidylinositol 4,5-bisphosphate phosphodiesterase classes I and II [K05858; EC 3.1.4.11]
126281662: 1-phosphatidylinositol 4,5-bisphosphate phosphodiesterase-like [K05858; EC 3.1.4.11]
norpA (126291772): 1-phosphatidylinositol 4,5-bisphosphate phosphodiesterase isoform X1 [K05858; EC 3.1.4.11]
Adcy2 (126355193): adenylate cyclase type 2 [K08042; EC 4.6.1.1]
Ac3 (126335781): adenylate cyclase type 3 [K08043; EC 4.6.1.1]
126295328: adenylate cyclase type 6 [K08045; EC 4.6.1.1]
VGlut (126278974): MFS transporter, ACS family, solute carrier family 17 (sodium-dependent inorganic phosphate cotransporter), member 6/7/8 [K12302]
MFS18 (126336668): MFS transporter, ACS family, solute carrier family 17 (sodium-dependent inorganic phosphate cotransporter), member 9 [K12303]
126356585: MFS transporter, DHA1 family, solute carrier family 18 (vesicular acetylcholine transporter), member A3 [K14636]
VGAT (126278890): solute carrier family 32 (vesicular inhibitory amino acid transporter) [K15015]
